One subsystem of 1241978.5 (emmamglass/ProbioticsAndWomensHealth), a genome-scale metabolic model of Chryseobacterium bernardetii: 4 reactions and 1 gene.
The model file names no subsystems; reactions are grouped by the subsystem or pathway that their identifiers have in BiGG, VMH, KEGG or MetaCyc, so a group may be only a fragment of its pathway.
Identifiers like adp:NCTC12871_00060 are KEGG genes, often of other species, which seem to stand in for this genome's matching genes.

- Glycochenodeoxycholate + H2O <-> Chenodiol + Glycine in the cytosol. Glycochenodeoxycholate amidohydrolase (EC 3.5.1.24), encoded by adp:NCTC12871_00060.
- Glycocholate + H2O <-> Cholate + Glycine in the cytosol. Glycocholate amidohydrolase (EC 3.5.1.24), encoded by adp:NCTC12871_00060.
- Taurocholate + H2O <-> Taurine + Cholate in the cytosol. Taurocholate amidohydrolase (EC 3.5.1.24), encoded by adp:NCTC12871_00060.
- Taurochenodeoxycholate + H2O <-> Taurine + Chenodiol in the cytosol. chenodeoxycholoyltaurine amidohydrolase (EC 3.5.1.24, 3.5.1.74), encoded by adp:NCTC12871_00060.

Subsystem: Primary bile acid biosynthesis